One subsystem of Path2Models BMID000000140652, a genome-scale metabolic model of Dickeya zeae (strain Ech1591): 1 reaction and 3 genes.
The model assigns no subsystems; reactions are grouped by the KEGG pathway of their KEGG reaction, so a group may be only a fragment of its pathway. Arrows are two-way because the pipeline did not curate directions.

- indole + D-glyceraldehyde 3-phosphate ⇌ (1S,2R)-1-C-(indol-3-yl)glycerol 3-phosphate(2-) in the intracellular. (1S,2R)-1-C-(indol-3-yl)glycerol 3-phosphate D-glyceraldehyde-3-phosphate-lyase (EC 4.1.2.8, 4.2.1.20), encoded by trpA or MetaCyc_GJ85_2229_MONOMER or MetaCyc_GJ85_2230_MONOMER. KEGG R02340.

Genes: trpA, MetaCyc_GJ85_2229_MONOMER, MetaCyc_GJ85_2230_MONOMER

Subsystem: Benzoxazinoid biosynthesis